# Cell cycle organisation > mitosis and meiosis > chromosome segregation > kinetochore proteins > NDC80 outer kinetochore complex > component NUF2

Organism: Erigeron canadensis
Source: MapMan bin assignment (PLAZA 5.0)

Genes assigned to this bin (1):
- ECA234G1828

Identifier: 13.3.2.3.2.2
Parent bin: Cell cycle organisation > mitosis and meiosis > chromosome segregation > kinetochore proteins > NDC80 outer kinetochore complex
